# Vitamin B6 metabolism - Paenibacillus graminis
KEGG pathway pgm00750
Organism: Paenibacillus graminis (Prokaryotes > Bacteria > Bacilli > Paenibacillus)
Genes are placed on KEGG's reference pathway by orthology. The organism may not use every step.
Class: Metabolism > Metabolism of cofactors and vitamins

[Reactions]
- 2-Oxo-3-hydroxy-4-phosphobutanoate <=> O-Phospho-4-hydroxy-L-threonine. O-Phospho-4-hydroxy-L-threonine + 2-Oxoglutarate <=> 2-Oxo-3-hydroxy-4-phosphobutanoate + L-Glutamate (R05085, EC 2.6.1.52). Catalysed by phosphoserine aminotransferase: PGRAT_10020.
- D-Ribose 5-phosphate + D-Glyceraldehyde 3-phosphate + L-Glutamine => Pyridoxal phosphate. D-Ribose 5-phosphate + D-Glyceraldehyde 3-phosphate + L-Glutamine <=> Pyridoxal phosphate + L-Glutamate + 3 H2O + Orthophosphate (R10089, EC 4.3.3.6). Catalysed by pyridoxal 5'-phosphate synthase pdxS subunit: PGRAT_00405; pyridoxal 5'-phosphate synthase pdxT subunit: PGRAT_00410.
- O-Phospho-4-hydroxy-L-threonine => 4-Hydroxy-L-threonine. O-Phospho-4-hydroxy-L-threonine + H2O <=> 4-Hydroxy-L-threonine + Orthophosphate (R05086, EC 4.2.3.1). Catalysed by threonine synthase: PGRAT_04950.
- Pyridoxal => Pyridoxal phosphate. ATP + Pyridoxal <=> ADP + Pyridoxal phosphate (R00174, EC 2.7.1.35). Catalysed by pyridoxine kinase: PGRAT_12490.
- Pyridoxine => Pyridoxine phosphate. ATP + Pyridoxine <=> ADP + Pyridoxine phosphate (R01909, EC 2.7.1.35). Catalysed by pyridoxine kinase: PGRAT_12490.
- Pyridoxamine => Pyridoxamine phosphate. ATP + Pyridoxamine <=> ADP + Pyridoxamine phosphate (R02493, EC 2.7.1.35). Catalysed by pyridoxine kinase: PGRAT_12490.

[Compounds on the reference map, across all species]
Pyridoxal phosphate; L-Glutamine; D-Ribose 5-phosphate; D-Glyceraldehyde 3-phosphate; Succinate semialdehyde; Pyridoxal; Glycolaldehyde; D-Erythrose 4-phosphate; Pyridoxine; Pyridoxamine; Pyridoxine phosphate; Pyridoxamine phosphate; 4-Pyridoxate; 4-Pyridoxolactone; 2-(Acetamidomethylene)succinate; 3-Hydroxy-2-methylpyridine-5-carboxylate; 4-Phospho-D-erythronate; 2-(Hydroxymethyl)-4-oxobutanoate; 3-Hydroxy-2-methylpyridine-4,5-dicarboxylate; 2-(Hydroxymethyl)-3-(acetamidomethylene)succinate; 3-Hydroxy-4-hydroxymethyl-2-methylpyridine-5-carboxylate; 2-Methyl-3-hydroxy-5-formylpyridine-4-carboxylate; Isopyridoxal; 5-Pyridoxolactone; 2-Oxo-3-hydroxy-4-phosphobutanoate; O-Phospho-4-hydroxy-L-threonine; 4-Hydroxy-L-threonine; 2-Amino-3-oxo-4-phosphonooxybutyrate; 3-Amino-2-oxopropyl phosphate

[Modules complete in this genome]
- Pyridoxal phosphate biosynthesis, R5P + glyceraldehyde-3P + glutamine => pyridoxal-P (M00916)

[Related pathways]
- Glycolysis / Gluconeogenesis; Pentose phosphate pathway; Glyoxylate and dicarboxylate metabolism; Butanoate metabolism; Thiamine metabolism
